Organism: Homo sapiens
Evidence: text mining, prediction, high-throughput screens or automatic expansion of pathway diagrams; not curated as such by hand

Text-mined or predicted regulation:
- Transcription factors without a cited paper, each regulates transcription of [this gene product]: E2F4, ESR1, FOS, FOXA1 [PAZAR, DoRothEA confidence D]

Target: TCTN2
Identifier: Q96GX1
Protein name: Tectonic-2